Phenylacetate degradation in Magnetospirillum molischianum DSM 120

Class: Aromatic compound metabolism. Proteins placed by automatic annotation (unreviewed entries).

Member: phenylacetate--CoA ligase (EC 6.2.1.30). Genes: paaK (PHAMO_170031, H8FNN4), paaK (PHAMO_190095, H8FPJ8)
  2-phenylacetate + ATP + CoA = phenylacetyl-CoA + AMP + diphosphate [RHEA:20956]
